Heparin biosynthesis in Steinernema glaseri

Class: Glycan metabolism. Proteins placed by automatic annotation (unreviewed entries).

Member: heparosan-N-sulfate-glucuronate 5-epimerase (EC 5.1.3.17). Genes: A0A1I7YMQ8
  [heparosan-N-sulfate](n) = [heparan-N-sulfate](n) [RHEA:20197]
